Organism: Medicago truncatula
Source: MapMan bin assignment (PLAZA 5.0)

Transcription factor (3):
Medtr1g080330, Medtr7g098250, Medtr7g115530

Regulatory protein (6):
Medtr8g077020 Medtr0262s0060 Medtr3g107393 Medtr4g027390 Medtr4g114550 Medtr1g012440

MapMan bin: Nutrient uptake > phosphorus assimilation > phosphate signalling
Identifier: 25.3.1
Parent bin: Nutrient uptake > phosphorus assimilation
Child terms with annotated genes: Nutrient uptake > phosphorus assimilation > phosphate signalling > transcription factor (PHR1) (3); Nutrient uptake > phosphorus assimilation > phosphate signalling > regulatory protein (SPX) (6)
